Clusters of the STRING functional association network
Organism: Tilletiopsis washingtonensis

Mixed, incl. K Homology domain, type 1, and poly(U) RNA binding: FA09DRAFT_335642, FA09DRAFT_282462, FA09DRAFT_330930, FA09DRAFT_330884, FA09DRAFT_325026, FA09DRAFT_359389, FA09DRAFT_202431, FA09DRAFT_5012, FA09DRAFT_359256, FA09DRAFT_336845
Mixed, incl. poly(U) RNA binding, and Zinc finger, RanBP2-type superfamily: FA09DRAFT_330884, FA09DRAFT_359389, FA09DRAFT_202431, FA09DRAFT_359256, FA09DRAFT_336845
Mixed, incl. Positive regulation of mRNA splicing, via spliceosome, and K Homology domain, type 1: FA09DRAFT_335642, FA09DRAFT_282462, FA09DRAFT_330930, FA09DRAFT_325026, FA09DRAFT_5012
TP53 Regulates Transcription of Cell Cycle Genes: FA09DRAFT_341902, FA09DRAFT_312685, FA09DRAFT_321124, FA09DRAFT_362393, FA09DRAFT_330730, FA09DRAFT_330568, FA09DRAFT_328871, FA09DRAFT_293573, FA09DRAFT_327927, FA09DRAFT_327224
CCR4-NOT core complex: FA09DRAFT_312685, FA09DRAFT_330730, FA09DRAFT_330568, FA09DRAFT_293573, FA09DRAFT_327224
mRNA cleavage factor complex, and RNA Polymerase II Transcription Termination: FA09DRAFT_326896, FA09DRAFT_344555, FA09DRAFT_363689, FA09DRAFT_156039, FA09DRAFT_311348, FA09DRAFT_363018, FA09DRAFT_331265, FA09DRAFT_361717, FA09DRAFT_331425, FA09DRAFT_361721, FA09DRAFT_343971, FA09DRAFT_319300, FA09DRAFT_331548, FA09DRAFT_299148, FA09DRAFT_338591, FA09DRAFT_331160, FA09DRAFT_360564, FA09DRAFT_360472, FA09DRAFT_329601, FA09DRAFT_330403, FA09DRAFT_343154, FA09DRAFT_325120, FA09DRAFT_242596, FA09DRAFT_337870, FA09DRAFT_295846, FA09DRAFT_305077, FA09DRAFT_329646, FA09DRAFT_229704, FA09DRAFT_329037, FA09DRAFT_336488, FA09DRAFT_327426, FA09DRAFT_316927, FA09DRAFT_336413, FA09DRAFT_327435, CLP1, FA09DRAFT_292832, FA09DRAFT_327434
mRNA cleavage factor complex, and R3H domain: FA09DRAFT_363689, FA09DRAFT_361717, FA09DRAFT_331425, FA09DRAFT_343971, FA09DRAFT_319300, FA09DRAFT_331548, FA09DRAFT_299148, FA09DRAFT_360564, FA09DRAFT_360472, FA09DRAFT_329601, FA09DRAFT_343154, FA09DRAFT_295846, FA09DRAFT_329646, FA09DRAFT_327426, FA09DRAFT_336413, FA09DRAFT_327435, CLP1, FA09DRAFT_327434
mRNA cleavage and polyadenylation specificity factor complex: FA09DRAFT_363689, FA09DRAFT_331425, FA09DRAFT_319300, FA09DRAFT_331548, FA09DRAFT_299148, FA09DRAFT_360564, FA09DRAFT_343154, FA09DRAFT_295846, FA09DRAFT_329646, FA09DRAFT_336413, FA09DRAFT_327435, FA09DRAFT_327434
mRNA polyadenylation: FA09DRAFT_331425, FA09DRAFT_319300, FA09DRAFT_331548, FA09DRAFT_299148, FA09DRAFT_343154, FA09DRAFT_327435, FA09DRAFT_327434
Swr1 complex: FA09DRAFT_331580, FA09DRAFT_361993, FA09DRAFT_343812, FA09DRAFT_328430, FA09DRAFT_327089
Processing of Intronless Pre-mRNAs: FA09DRAFT_361717, FA09DRAFT_360472, FA09DRAFT_329601, FA09DRAFT_327426, CLP1
RNA Polymerase II Transcription Termination, and Nuclear RNA export factor complex: FA09DRAFT_326896, FA09DRAFT_344555, FA09DRAFT_156039, FA09DRAFT_363018, FA09DRAFT_331265, FA09DRAFT_361721, FA09DRAFT_338591, FA09DRAFT_330403, FA09DRAFT_325120, FA09DRAFT_242596, FA09DRAFT_337870, FA09DRAFT_305077, FA09DRAFT_229704, FA09DRAFT_329037, FA09DRAFT_336488, FA09DRAFT_316927, FA09DRAFT_292832
Protein heterotetramerization, and DEx/H-box helicases activate type I IFN and inflammatory cytokines production: FA09DRAFT_156039, FA09DRAFT_337870, FA09DRAFT_229704, FA09DRAFT_316927, FA09DRAFT_292832
Nuclear RNA export factor complex, and THO complex: FA09DRAFT_363018, FA09DRAFT_331265, FA09DRAFT_361721, FA09DRAFT_330403, FA09DRAFT_242596, FA09DRAFT_329037
mRNA decay by 5 to 3 exoribonuclease, and Coenzyme A pyrophosphatase: LSM3, FA09DRAFT_332493, FA09DRAFT_332174, FA09DRAFT_331880, FA09DRAFT_362774, FA09DRAFT_311010, FA09DRAFT_362157, FA09DRAFT_331244, FA09DRAFT_361531, LSM4, FA09DRAFT_299054, LSM1, FA09DRAFT_329689, FA09DRAFT_337961, FA09DRAFT_294667, FA09DRAFT_336850, FA09DRAFT_345499, LSM8, FA09DRAFT_328080, FA09DRAFT_328590, FA09DRAFT_342044, LSM5, FA09DRAFT_304656, FA09DRAFT_354387
mRNA decay by 5 to 3 exoribonuclease, and U6 snRNP: LSM3, FA09DRAFT_332493, FA09DRAFT_332174, FA09DRAFT_331880, FA09DRAFT_362774, FA09DRAFT_331244, FA09DRAFT_361531, LSM4, FA09DRAFT_299054, LSM1, FA09DRAFT_337961, FA09DRAFT_294667, FA09DRAFT_336850, LSM8, FA09DRAFT_328080, FA09DRAFT_342044, LSM5, FA09DRAFT_304656, FA09DRAFT_354387
U6 snRNP: LSM3, FA09DRAFT_332493, FA09DRAFT_331880, FA09DRAFT_362774, FA09DRAFT_361531, LSM4, LSM1, LSM8, FA09DRAFT_342044, LSM5
Lsm1-7-Pat1 complex: LSM3, FA09DRAFT_332493, LSM1, FA09DRAFT_342044, LSM5
U6 snRNP: FA09DRAFT_331880, FA09DRAFT_362774, FA09DRAFT_361531, LSM4, LSM8
Butyrate Response Factor 1 (BRF1) binds and destabilizes mRNA, and Putative cyclase: FA09DRAFT_294667, FA09DRAFT_336850, FA09DRAFT_328080, FA09DRAFT_304656, FA09DRAFT_354387
Protein folding, and HSP20-like chaperone: FA09DRAFT_341753, FA09DRAFT_326861, FA09DRAFT_332613, FA09DRAFT_169604, FA09DRAFT_323359, FA09DRAFT_332376, FA09DRAFT_362629, FA09DRAFT_332752, FA09DRAFT_340684, FA09DRAFT_332639, FA09DRAFT_326434, FA09DRAFT_332519, FA09DRAFT_331381, FA09DRAFT_339981, FA09DRAFT_331188, FA09DRAFT_299735, FA09DRAFT_310431, FA09DRAFT_331416, FA09DRAFT_321118, FA09DRAFT_361817, FA09DRAFT_330858, FA09DRAFT_287400, FA09DRAFT_330826, FA09DRAFT_331287, FA09DRAFT_343695, FA09DRAFT_361731, FA09DRAFT_309260, FA09DRAFT_298305, FA09DRAFT_329501, FA09DRAFT_329766, FA09DRAFT_283243, FA09DRAFT_360304, FA09DRAFT_361415, FA09DRAFT_329541, FA09DRAFT_250370, FA09DRAFT_330350, FA09DRAFT_306124, FA09DRAFT_328967, FA09DRAFT_359016, FA09DRAFT_329444, FA09DRAFT_328435, FA09DRAFT_317930, FA09DRAFT_337553, FA09DRAFT_250381, FA09DRAFT_328836, FA09DRAFT_328606, FA09DRAFT_328727, FA09DRAFT_327560, FA09DRAFT_306202, FA09DRAFT_333783, FA09DRAFT_183243, FA09DRAFT_295169, PIM1, FA09DRAFT_336151
Mixed, incl. DnaJ molecular chaperone homology domain, and De novo protein folding: FA09DRAFT_341753, FA09DRAFT_326861, FA09DRAFT_332613, FA09DRAFT_169604, FA09DRAFT_323359, FA09DRAFT_332376, FA09DRAFT_362629, FA09DRAFT_332752, FA09DRAFT_340684, FA09DRAFT_332639, FA09DRAFT_326434, FA09DRAFT_332519, FA09DRAFT_299735, FA09DRAFT_310431, FA09DRAFT_331416, FA09DRAFT_321118, FA09DRAFT_361817, FA09DRAFT_287400, FA09DRAFT_330826, FA09DRAFT_309260, FA09DRAFT_298305, FA09DRAFT_329501, FA09DRAFT_329766, FA09DRAFT_360304, FA09DRAFT_361415, FA09DRAFT_329541, FA09DRAFT_250370, FA09DRAFT_330350, FA09DRAFT_306124, FA09DRAFT_328967, FA09DRAFT_329444, FA09DRAFT_328435, FA09DRAFT_337553, FA09DRAFT_250381, FA09DRAFT_328606, FA09DRAFT_328727, FA09DRAFT_306202, FA09DRAFT_333783, PIM1, FA09DRAFT_336151
DnaJ molecular chaperone homology domain, and Heat shock protein 70 family: FA09DRAFT_326861, FA09DRAFT_332613, FA09DRAFT_323359, FA09DRAFT_332376, FA09DRAFT_362629, FA09DRAFT_340684, FA09DRAFT_332639, FA09DRAFT_326434, FA09DRAFT_332519, FA09DRAFT_299735, FA09DRAFT_310431, FA09DRAFT_331416, FA09DRAFT_321118, FA09DRAFT_287400, FA09DRAFT_330826, FA09DRAFT_309260, FA09DRAFT_298305, FA09DRAFT_329501, FA09DRAFT_329766, FA09DRAFT_360304, FA09DRAFT_361415, FA09DRAFT_329541, FA09DRAFT_250370, FA09DRAFT_330350, FA09DRAFT_306124, FA09DRAFT_328967, FA09DRAFT_329444, FA09DRAFT_250381, FA09DRAFT_328606, FA09DRAFT_336151
DnaJ molecular chaperone homology domain, and Heat shock protein 70 family: FA09DRAFT_326861, FA09DRAFT_323359, FA09DRAFT_332376, FA09DRAFT_362629, FA09DRAFT_340684, FA09DRAFT_332639, FA09DRAFT_326434, FA09DRAFT_299735, FA09DRAFT_310431, FA09DRAFT_321118, FA09DRAFT_287400, FA09DRAFT_309260, FA09DRAFT_298305, FA09DRAFT_329501, FA09DRAFT_329766, FA09DRAFT_360304, FA09DRAFT_361415, FA09DRAFT_329541, FA09DRAFT_250370, FA09DRAFT_330350, FA09DRAFT_306124, FA09DRAFT_328967, FA09DRAFT_329444, FA09DRAFT_250381, FA09DRAFT_328606
Heat shock protein 70 family, and DnaJ molecular chaperone homology domain: FA09DRAFT_326861, FA09DRAFT_323359, FA09DRAFT_332376, FA09DRAFT_362629, FA09DRAFT_340684, FA09DRAFT_332639, FA09DRAFT_326434, FA09DRAFT_321118, FA09DRAFT_309260, FA09DRAFT_298305, FA09DRAFT_329501, FA09DRAFT_329766, FA09DRAFT_361415, FA09DRAFT_329541, FA09DRAFT_250370, FA09DRAFT_330350, FA09DRAFT_328967, FA09DRAFT_329444, FA09DRAFT_250381, FA09DRAFT_328606
Heat shock protein 70 family, and HSP40/DnaJ peptide-binding: FA09DRAFT_323359, FA09DRAFT_332376, FA09DRAFT_362629, FA09DRAFT_332639, FA09DRAFT_321118, FA09DRAFT_298305, FA09DRAFT_329766, FA09DRAFT_361415, FA09DRAFT_329541, FA09DRAFT_328967, FA09DRAFT_329444
MreB/Mbl protein, and DnaJ homolog subfamily A member 1/2-like: FA09DRAFT_323359, FA09DRAFT_332376, FA09DRAFT_332639, FA09DRAFT_321118, FA09DRAFT_329766, FA09DRAFT_361415
Heat shock protein 70kD, C-terminal domain superfamily, and HEAT-like repeat: FA09DRAFT_362629, FA09DRAFT_298305, FA09DRAFT_329541, FA09DRAFT_328967, FA09DRAFT_329444
Protein folding in endoplasmic reticulum, and Protein refolding: FA09DRAFT_326861, FA09DRAFT_340684, FA09DRAFT_309260, FA09DRAFT_329501, FA09DRAFT_328606
Clp ATPase, C-terminal, and Lon protease: FA09DRAFT_361817, FA09DRAFT_337553, FA09DRAFT_328727, FA09DRAFT_306202, FA09DRAFT_333783
Mixed, incl. CS domain, and Extra-nuclear estrogen signaling: FA09DRAFT_331381, FA09DRAFT_339981, FA09DRAFT_330858, FA09DRAFT_331287, FA09DRAFT_343695, FA09DRAFT_361731, FA09DRAFT_359016, FA09DRAFT_317930, FA09DRAFT_328836, FA09DRAFT_183243
Hsp90 protein binding, and Tetratricopeptide repeat: FA09DRAFT_343695, FA09DRAFT_361731, FA09DRAFT_359016, FA09DRAFT_317930, FA09DRAFT_183243
Protein stabilization, and Plant-pathogen interaction: FA09DRAFT_331381, FA09DRAFT_339981, FA09DRAFT_330858, FA09DRAFT_331287, FA09DRAFT_328836
Mixed, incl. Thioredoxin domain, and Glutaredoxin subgroup: FA09DRAFT_323478, FA09DRAFT_341726, FA09DRAFT_311599, FA09DRAFT_152881, FA09DRAFT_286234, FA09DRAFT_331915, FA09DRAFT_299584, FA09DRAFT_331001, FA09DRAFT_331090, FA09DRAFT_329812, FA09DRAFT_297798, FA09DRAFT_297899, FA09DRAFT_329750, FA09DRAFT_306902, FA09DRAFT_328958, FA09DRAFT_355590, FA09DRAFT_335689
Protein disulfide isomerase activity, and Ubiquitin-dependent endocytosis: FA09DRAFT_323478, FA09DRAFT_286234, FA09DRAFT_331001, FA09DRAFT_331090, FA09DRAFT_306902, FA09DRAFT_328958, FA09DRAFT_355590
Protein repair, and Redoxin: FA09DRAFT_311599, FA09DRAFT_152881, FA09DRAFT_331915, FA09DRAFT_299584, FA09DRAFT_297798, FA09DRAFT_297899, FA09DRAFT_329750
Chaperonin-mediated protein folding, and Apoptotic execution phase: FA09DRAFT_363309, FA09DRAFT_322831, FA09DRAFT_322799, FA09DRAFT_312730, FA09DRAFT_326031, FA09DRAFT_362000, FA09DRAFT_283277, FA09DRAFT_320823, FA09DRAFT_330630, FA09DRAFT_362314, FA09DRAFT_326304, FA09DRAFT_329820, FA09DRAFT_330986, FA09DRAFT_296691, FA09DRAFT_328970, FA09DRAFT_360403, FA09DRAFT_291912, FA09DRAFT_295099, FA09DRAFT_328004, FA09DRAFT_342376, FA09DRAFT_306254, FA09DRAFT_345153, FA09DRAFT_336129, FA09DRAFT_327134, FA09DRAFT_342471
Chaperonin-mediated protein folding: FA09DRAFT_363309, FA09DRAFT_322831, FA09DRAFT_312730, FA09DRAFT_283277, FA09DRAFT_320823, FA09DRAFT_330630, FA09DRAFT_362314, FA09DRAFT_326304, FA09DRAFT_329820, FA09DRAFT_330986, FA09DRAFT_296691, FA09DRAFT_360403, FA09DRAFT_295099, FA09DRAFT_328004, FA09DRAFT_342376, FA09DRAFT_306254, FA09DRAFT_345153, FA09DRAFT_336129, FA09DRAFT_342471
Chaperonin-containing T-complex: FA09DRAFT_363309, FA09DRAFT_312730, FA09DRAFT_362314, FA09DRAFT_330986, FA09DRAFT_296691, FA09DRAFT_342376, FA09DRAFT_345153, FA09DRAFT_342471
Prefoldin: FA09DRAFT_283277, FA09DRAFT_329820, FA09DRAFT_360403, FA09DRAFT_295099, FA09DRAFT_336129
